CDP-diacylglycerol biosynthesis in Listeria welshimeri serovar 6b str. SLCC5334

Class: Phospholipid metabolism. Proteins placed by automatic annotation (unreviewed entries).

Sub-pathway: CDP-diacylglycerol from sn-glycerol 3-phosphate
Step 3 of 3: phosphatidate cytidylyltransferase (EC 2.7.7.41). Genes: cdsA (lwe1331, A0AIB7)
  a 1,2-diacyl-sn-glycero-3-phosphate + CTP + H(+) = a CDP-1,2-diacyl-sn-glycerol + diphosphate [RHEA:16229]
